L-valine biosynthesis in Didymodactylos carnosus

Class: Amino-acid biosynthesis. Proteins placed by automatic annotation (unreviewed entries).

Sub-pathway: L-valine from pyruvate
Step 3 of 4: dihydroxy-acid dehydratase (EC 4.2.1.9). Genes: GPM918_LOCUS24564 (A0A814XF19)
  (2R)-2,3-dihydroxy-3-methylbutanoate = 3-methyl-2-oxobutanoate + H2O [RHEA:24809]
  (2R,3R)-2,3-dihydroxy-3-methylpentanoate = (S)-3-methyl-2-oxopentanoate + H2O [RHEA:27694]

Not placed at a step:
Other members. Genes: GPM918_LOCUS2465 (A0A813R9V8)
